# Lipid metabolism > sphingolipid biosynthesis > sphingoid long-chain base phosphate phosphatase

Organism: Avicennia marina
Source: MapMan bin assignment (PLAZA 5.0)

Genes assigned to this bin (1):
- MSTRG.26074

Identifier: 5.4.9
Parent bin: Lipid metabolism > sphingolipid biosynthesis
